Cell cycle organisation > mitosis and meiosis > meiotic recombination > meiotic crossover > class II interference-insensitive crossover pathway > MUS81-dependent pathway > MUS81-EME1 Holliday junction cleavage heterodimer > component MUS81
Quercus lobata, MapMan bin assignment (PLAZA 5.0)

Identifier: 13.3.5.5.2.1.1.1
Parent bin: Cell cycle organisation > mitosis and meiosis > meiotic recombination > meiotic crossover > class II interference-insensitive crossover pathway > MUS81-dependent pathway > MUS81-EME1 Holliday junction cleavage heterodimer

Genes assigned to this bin (1):
- MUS81 (Restriction endonuclease, type II-like superfamily protein)
